# Sobic.001G261700 targets

Organism: Sorghum bicolor
Source: PlantRegMap
Method: promoter motif matches that lie in conserved elements or pass the FunTFBS conservation filter

Targets with a functional binding site (FunTFBS) (8):
Sobic.001G189300 Sobic.002G220500 Sobic.003G296500 Sobic.004G070700 Sobic.004G093300 Sobic.005G049350 Sobic.005G056000 Sobic.009G080100

Targets with a motif in a conserved element (176):
Sobic.006G205100 Sobic.006G179000 Sobic.001G398950 Sobic.004G293700 Sobic.009G173300 Sobic.003G138300 Sobic.003G199300 Sobic.003G427000 Sobic.009G172400 Sobic.010G072500 Sobic.001G168400 Sobic.002G174801 Sobic.003G099500 Sobic.001G169700 Sobic.010G037400 Sobic.001G263100 Sobic.001G308200 Sobic.006G063900 Sobic.009G258150 Sobic.005G026400 Sobic.001G154300 Sobic.006G161500 Sobic.003G145250 Sobic.006G141900 Sobic.004G344301
Sobic.004G183600 Sobic.001G029800 Sobic.001G193100 Sobic.006G101000 Sobic.003G056300 Sobic.001G057100 Sobic.006G176800 Sobic.009G026650 Sobic.003G277300 Sobic.010G275200 Sobic.009G142100 Sobic.002G323000 Sobic.006G111200 Sobic.006G149200 Sobic.009G168100 Sobic.003G416800 Sobic.006G167200 Sobic.008G141900 Sobic.004G330900 Sobic.007G128800 Sobic.006G126000 Sobic.002G213050 Sobic.003G351600 Sobic.010G047700 Sobic.008G165100
Sobic.006G269501 Sobic.010G025200 Sobic.001G109100 Sobic.004G326600 Sobic.006G104500 Sobic.008G132500 Sobic.001G029900 Sobic.003G031200 Sobic.009G210500 Sobic.004G275100 Sobic.004G278100 Sobic.003G376100 Sobic.006G276100 Sobic.006G202300 Sobic.006G080900 Sobic.001G172000 Sobic.004G245600 Sobic.001G447600 Sobic.003G188400 Sobic.006G248900 Sobic.009G038701 Sobic.001G262700 Sobic.001G378900 Sobic.003G199200 Sobic.002G284400
Sobic.007G078200 Sobic.007G080100 Sobic.006G191100 Sobic.003G046600 Sobic.006G124300 Sobic.004G327150 Sobic.007G219100 Sobic.001G251800 Sobic.010G047600 Sobic.006G155800 Sobic.004G064600 Sobic.005G016500 Sobic.002G399500 Sobic.001G459900 Sobic.007G027900 Sobic.006G177300 Sobic.010G160300 Sobic.001G029600 Sobic.002G274500 Sobic.010G064800 Sobic.001G453800 Sobic.002G366700 Sobic.004G307400 Sobic.004G002400 Sobic.003G440600
Sobic.006G082200 Sobic.001G351700 Sobic.001G471050 Sobic.001G134500 Sobic.004G344400 Sobic.001G352300 Sobic.001G257300 Sobic.007G136000 Sobic.009G024600 Sobic.007G138000 Sobic.003G268900 Sobic.003G241050 Sobic.006G146800 Sobic.004G249500 Sobic.003G311100 Sobic.003G225500 Sobic.004G253300 Sobic.001G462100 Sobic.003G281200 Sobic.001G061800 Sobic.008G129800 Sobic.006G155300 Sobic.003G334300 Sobic.003G042200 Sobic.006G228400
Sobic.004G084400 Sobic.008G070800 Sobic.003G426900 Sobic.010G240900 Sobic.010G189100 Sobic.007G204800 Sobic.001G185200 Sobic.006G024600 Sobic.002G341000 Sobic.010G054100 Sobic.006G177600 Sobic.002G294600 Sobic.001G449200 Sobic.003G291800 Sobic.005G041900 Sobic.009G071800 Sobic.004G030000 Sobic.003G127400 Sobic.007G180600 Sobic.001G330850 Sobic.006G167100 Sobic.008G136100 Sobic.004G259700 Sobic.006G221101 Sobic.003G070200
Sobic.006G254600 Sobic.009G229500 Sobic.004G033200 Sobic.003G395200 Sobic.003G331500 Sobic.007G115700 Sobic.001G086600 Sobic.001G247300 Sobic.001G185300 Sobic.006G257500 Sobic.002G268100 Sobic.003G086600 Sobic.003G113300 Sobic.003G184400 Sobic.004G349100 Sobic.004G030100 Sobic.008G162300 Sobic.009G063900 Sobic.001G522800 Sobic.009G049400 Sobic.009G202801 Sobic.010G018800 Sobic.003G381800 Sobic.006G067600 Sobic.001G191900
Sobic.001G178400
